Protein biosynthesis > translation elongation > eEF1 aminoacyl-tRNA binding factor activity > aminoacyl-tRNA binding factor (eEF1A)
Lotus japonicus, MapMan bin assignment (PLAZA 5.0)

Identifier: 17.5.1.1
Parent bin: Protein biosynthesis > translation elongation > eEF1 aminoacyl-tRNA binding factor activity

Genes assigned to this bin (6):
- Lj5g0021073
- Lj2g0008477
- Lj1g0026760
- Lj2g0002755
- Lj1g0010515
- Lj5g0021169
